Pathway: Valine, leucine and isoleucine biosynthesis - Sideroxydans sp. CL21
KEGG pathway side00290
Organism: Sideroxydans sp. CL21 (Prokaryotes > Bacteria > Pseudomonadota > Betaproteobacteria)
Derived from the reference map by orthology, which does not show that the pathway is active here.
Class: Metabolism > Amino acid metabolism

[Reactions]
- Pyruvate => (S)-2-Acetolactate. (S)-2-Acetolactate + CO2 <=> 2 Pyruvate (R00226, EC 2.2.1.6). Catalysed by acetolactate synthase I/II/III large subunit: source:FIG (SIDCL21_0858).
- 2-Oxobutanoate => (S)-2-Aceto-2-hydroxybutanoate. Pyruvate + 2-Oxobutanoate <=> (S)-2-Aceto-2-hydroxybutanoate + CO2 (R08648, EC 2.2.1.6). Catalysed by acetolactate synthase I/II/III large subunit: source:FIG.
